One subsystem of Path2Models BMID000000142644, a genome-scale metabolic model of Cycloclasticus sp. (strain P1): 11 reactions and 9 genes.
The model assigns no subsystems; reactions are grouped by the KEGG pathway of their KEGG reaction, so a group may be only a fragment of its pathway. Arrows are two-way because the pipeline did not curate directions.

- H(+) + L-glutamine zwitterion + ADP + phosphate ⇌ NH4(+) + ATP + L-glutamate in the intracellular. L-Glutamate:ammonia ligase (ADP-forming) (EC 6.3.1.2), encoded by Q91_0026.
- H(+) + 2-oxoglutarate + L-glutamine zwitterion + NADPH ⇌ NADP(+) + 2 L-glutamate in the intracellular. L-Glutamate:NADP+ oxidoreductase (transaminating) (EC 1.4.1.13), encoded by Q91_0060 or Q91_0061 or Q91_0769 or Q91_1678.
- H(+) + NADH(2-) + 2-oxoglutarate + L-glutamine zwitterion ⇌ NAD(+) + 2 L-glutamate in the intracellular. L-glutamate:NAD+ oxidoreductase (transaminating) (EC 1.4.1.14), encoded by Q91_0060 or Q91_0061 or Q91_0769 or Q91_1678.
- H2O + NAD(+) + L-glutamate ⇌ H(+) + NADH(2-) + NH4(+) + 2-oxoglutarate in the intracellular. L-glutamate:NAD+ oxidoreductase (deaminating) (EC 1.4.1.2, 1.4.1.3, 1.4.1.4), encoded by Q91_1678 or Q91_0060 or Q91_0061 or Q91_0769.
- H2O + NADP(+) + L-glutamate ⇌ H(+) + NH4(+) + 2-oxoglutarate + NADPH in the intracellular. L-Glutamate:NADP+ oxidoreductase (deaminating) (EC 1.4.1.13, 1.4.1.2, 1.4.1.3, 1.4.1.4), encoded by Q91_0060 or Q91_0061 or Q91_0769 or Q91_1678.
- 5 H(+) + 3 NADH(2-) + nitrite ⇌ NH4(+) + 2 H2O + 3 NAD(+) in the intracellular. NIRBD-RXN.c (EC 1.6.6.-, 1.7.1.4), encoded by Q91_0811 or Q91_0812.
- 5 H(+) + nitrite + 3 NADPH ⇌ NH4(+) + 2 H2O + 3 NADP(+) in the intracellular. Nitrite reductase (NAD(P)H) (EC 1.7.1.4), encoded by Q91_0811 or Q91_0812.
- 7 H(+) + nitrite + 6 reduced ferredoxin ⇌ NH4(+) + 6 oxidized ferredoxin + 2 H2O in the intracellular. Ammonia:ferredoxin oxidoreductase (EC 1.7.7.1), encoded by Q91_0811 or Q91_0812.
- 6 H(+) + nitrite + 6 ferrocytochrome c ⇌ NH4(+) + 2 H2O + 6 ferricytochrome c in the intracellular. ammonia:ferricytochrome-c oxidoreductase (EC 1.7.2.2), encoded by Q91_0811 or Q91_0812.
- H(+) + bicarbonate ⇌ CO(2) + H2O in the intracellular. carbonate hydro-lyase (carbon-dioxide-forming) (EC 1.6.5.4, 4.2.1.1), encoded by Q91_0587.
- H(+) + CO(2) + carbamate ⇌ H(+) + isocyanic acid + bicarbonate in the intracellular. Cyanate C-N-lyase (EC 4.2.1.104), encoded by Q91_0805.

Genes: Q91_0060, Q91_0061, Q91_0769, Q91_1678, Q91_0026, Q91_0811, Q91_0812, Q91_0587, Q91_0805

Subsystem: Nitrogen metabolism